Lysine degradation - Algoriphagus halophytocola
KEGG pathway ahao00310
Organism: Algoriphagus halophytocola (Prokaryotes > Bacteria > Bacteroidota > Algoriphagus)
Genes are placed on KEGG's reference pathway by orthology. The organism may not use every step.
Only part of this genome's gene assignments is listed here.
Class: Metabolism > Amino acid metabolism

## Reactions
- (S)-2-Hydroxyglutarate => 2-Oxoglutarate. (S)-2-Hydroxyglutarate + Quinone <=> 2-Oxoglutarate + Hydroquinone (R12217, EC 1.1.5.13). Catalysed by (S)-2-hydroxyglutarate dehydrogenase: lhgO (OM944_03290).
- [Dihydrolipoyllysine-residue succinyltransferase] S-glutaryldihydrolipoyllysine => Glutaryl-CoA. Glutaryl-CoA + Enzyme N6-(dihydrolipoyl)lysine <=> CoA + [Dihydrolipoyllysine-residue succinyltransferase] S-glutaryldihydrolipoyllysine (R02571, EC 2.3.1.61). Catalysed by 2-oxoglutarate dehydrogenase E2 component (dihydrolipoamide succinyltransferase): odhB (OM944_10095).
- Enzyme N6-(dihydrolipoyl)lysine => Enzyme N6-(lipoyl)lysine. Enzyme N6-(dihydrolipoyl)lysine + NAD+ <=> Enzyme N6-(lipoyl)lysine + NADH + H+ (R07618, EC 1.8.1.4). Catalysed by dihydrolipoyl dehydrogenase: lpdA (OM944_10085), lpdA (OM944_16590).
- 4-Trimethylammoniobutanal => 4-Trimethylammoniobutanoate. 4-Trimethylammoniobutanal + NAD+ + H2O <=> 4-Trimethylammoniobutanoate + NADH + H+ (R03283, EC 1.2.1.3). Catalysed by aldehyde dehydrogenase (NAD+): OM944_13985.
